Regulon: Sobic.008G129300 targets
Species: Sorghum bicolor
Database: PlantRegMap
Method: promoter scan with the factor's binding motif, no further support

Genes with the motif in their promoter (675):
Sobic.007G168500, Sobic.002G270300, Sobic.009G179100, Sobic.003G128200, Sobic.003G426200, Sobic.006G086600, Sobic.006G110300, Sobic.001G263100, Sobic.002G143300, Sobic.001G326900, Sobic.006G192400, Sobic.003G010200, Sobic.K024600, Sobic.004G235801, Sobic.003G167900, Sobic.007G217350, Sobic.002G412700, Sobic.001G242350, Sobic.002G248900, Sobic.001G318432, Sobic.005G197100, Sobic.010G092100, Sobic.010G197566, Sobic.004G111100, Sobic.003G297000,
Sobic.002G311350, Sobic.010G268100, Sobic.002G031900, Sobic.009G051700, Sobic.004G207700, Sobic.001G071600, Sobic.002G219300, Sobic.001G324000, Sobic.004G109000, Sobic.001G228400, Sobic.008G109000, Sobic.008G033200, Sobic.006G071362, Sobic.003G270650, Sobic.010G124133, Sobic.003G407700, Sobic.005G088600, Sobic.005G065050, Sobic.001G471400, Sobic.003G087400, Sobic.008G156600, Sobic.007G226400, Sobic.001G427400, Sobic.003G159700, Sobic.010G220600,
Sobic.003G112800, Sobic.001G046200, Sobic.010G178900, Sobic.002G349100, Sobic.006G164900, Sobic.001G279300, Sobic.005G042700, Sobic.005G199151, Sobic.007G198000, Sobic.007G080900, Sobic.008G103300, Sobic.007G069450, Sobic.007G191600, Sobic.009G026400, Sobic.009G026300, Sobic.006G017900, Sobic.005G063500, Sobic.010G040200, Sobic.001G312400, Sobic.002G405700, Sobic.005G142200, Sobic.006G063400, Sobic.001G150300, Sobic.002G327600, Sobic.005G103700,
Sobic.010G052700, Sobic.004G248400, Sobic.001G204700, Sobic.002G119800, Sobic.005G135300, Sobic.002G232100, Sobic.004G349000, Sobic.002G014200, Sobic.001G050300, Sobic.010G046200, Sobic.008G034800, Sobic.004G095700, Sobic.001G115300, Sobic.009G157900, Sobic.003G220100, Sobic.001G365200, Sobic.005G016800, Sobic.009G152180, Sobic.006G219500, Sobic.008G082600, Sobic.002G150866, Sobic.009G055200, Sobic.003G283750, Sobic.005G208200, Sobic.001G041900,
Sobic.001G166500, Sobic.004G345200, Sobic.004G336300, Sobic.009G069450, Sobic.008G176600, Sobic.002G059500, Sobic.007G194600, Sobic.004G081900, Sobic.009G119501, Sobic.008G079032, Sobic.003G438000, Sobic.004G114500, Sobic.007G105000, Sobic.004G015600, Sobic.001G442900, Sobic.009G093200, Sobic.002G080100, Sobic.008G063400, Sobic.008G159601, Sobic.003G377800, Sobic.005G071300, Sobic.006G028500, Sobic.003G199500, Sobic.008G153500, Sobic.006G015750,
Sobic.006G269900, Sobic.002G243800, Sobic.004G349100, Sobic.002G011900, Sobic.005G072300, Sobic.010G024700, Sobic.005G231600, Sobic.002G176400, Sobic.001G107001, Sobic.002G380400, Sobic.002G159000, Sobic.004G201900, Sobic.001G422500, Sobic.001G360000, Sobic.001G083600, Sobic.004G252900, Sobic.002G275100, Sobic.002G119200, Sobic.005G111700, Sobic.008G101800, Sobic.006G040700, Sobic.003G170366, Sobic.008G060000, Sobic.003G176900, Sobic.009G023401,
Sobic.003G435300, Sobic.003G386600, Sobic.002G167300, Sobic.003G343700, Sobic.005G127900, Sobic.008G065400, Sobic.003G291000, Sobic.002G297300, Sobic.005G209800, Sobic.001G110701, Sobic.003G012750, Sobic.006G246001, Sobic.007G027000, Sobic.006G200600, Sobic.008G109100, Sobic.009G153000, Sobic.008G192100, Sobic.003G067500, Sobic.010G114400, Sobic.009G054500, Sobic.005G010900, Sobic.004G015400, Sobic.002G110600, Sobic.004G185400, Sobic.006G275100,
Sobic.003G245201, Sobic.001G214600, Sobic.002G353500, Sobic.004G092200, Sobic.010G032000, Sobic.001G320700, Sobic.002G261400, Sobic.003G251600, Sobic.003G384900, Sobic.001G342800, Sobic.009G123300, Sobic.001G340000, Sobic.001G158000, Sobic.002G198200, Sobic.006G011800, Sobic.010G116900, Sobic.001G092500, Sobic.002G262850, Sobic.007G087400, Sobic.007G029100, Sobic.003G293000, Sobic.003G153400, Sobic.008G116100, Sobic.003G012200, Sobic.008G192800,
Sobic.004G004300, Sobic.003G233700, Sobic.008G180900, Sobic.002G074800, Sobic.010G115450, Sobic.001G234733, Sobic.010G086100, Sobic.003G312200, Sobic.008G041600, Sobic.003G224200, Sobic.007G163433, Sobic.007G200100, Sobic.002G093900, Sobic.002G127400, Sobic.002G311300, Sobic.009G172200, Sobic.008G109600, Sobic.002G060400, Sobic.007G029800, Sobic.006G197000, Sobic.001G410700, Sobic.007G098900, Sobic.002G354000, Sobic.004G009100, Sobic.003G288000,
Sobic.003G197700, Sobic.009G183800, Sobic.003G227800, Sobic.009G001100, Sobic.008G151432, Sobic.008G145100, Sobic.001G267233, Sobic.003G406300, Sobic.003G409200, Sobic.009G116500, Sobic.002G168100, Sobic.007G090415, Sobic.010G182966, Sobic.001G388200, Sobic.009G023700, Sobic.002G334500, Sobic.002G219366, Sobic.003G052400, Sobic.007G181000, Sobic.005G206300, Sobic.002G272250, Sobic.010G083400, Sobic.001G532600, Sobic.002G171600, Sobic.007G183050,
Sobic.001G296600, Sobic.004G253601, Sobic.001G212401, Sobic.003G176100, Sobic.006G085200, Sobic.008G016100, Sobic.004G298800, Sobic.001G048900, Sobic.002G263000, Sobic.003G394900, Sobic.010G033700, Sobic.005G051300, Sobic.002G369301, Sobic.001G524100, Sobic.003G263500, Sobic.003G232200, Sobic.007G014300, Sobic.001G155600, Sobic.002G364700, Sobic.003G174900, Sobic.001G308600, Sobic.009G016900, Sobic.003G288900, Sobic.002G369400, Sobic.001G093900,
Sobic.004G173100, Sobic.001G200400, Sobic.001G531400, Sobic.008G012150, Sobic.006G193300, Sobic.007G218700, Sobic.002G066000, Sobic.002G405200, Sobic.009G235900, Sobic.001G269400, Sobic.001G295600, Sobic.004G207600, Sobic.007G173800, Sobic.008G120000, Sobic.010G019700, Sobic.003G073133, Sobic.007G065100, Sobic.004G102800, Sobic.010G155600, Sobic.002G066800, Sobic.010G043350, Sobic.002G261450, Sobic.010G207600, Sobic.001G024400, Sobic.010G235500,
Sobic.003G058200, Sobic.002G307200, Sobic.004G181100, Sobic.002G116000, Sobic.009G069200, Sobic.010G239500, Sobic.007G036000, Sobic.001G201500, Sobic.001G457500, Sobic.005G152000, Sobic.002G071300, Sobic.002G390800, Sobic.001G355700, Sobic.001G458600, Sobic.002G057600, Sobic.001G345100, Sobic.006G148500, Sobic.007G134400, Sobic.009G108400, Sobic.007G045900, Sobic.009G101100, Sobic.001G084400, Sobic.007G008800, Sobic.003G206800, Sobic.001G197700,
Sobic.003G175950, Sobic.007G036700, Sobic.010G148700, Sobic.005G130800, Sobic.002G318501, Sobic.003G283300, Sobic.002G404200, Sobic.008G117000, Sobic.006G208100, Sobic.010G124850, Sobic.002G096400, Sobic.002G208700, Sobic.001G052800, Sobic.010G040500, Sobic.001G502400, Sobic.003G371000, Sobic.005G070600, Sobic.008G097401, Sobic.001G208300, Sobic.003G407300, Sobic.010G163400, Sobic.004G344600, Sobic.008G134600, Sobic.007G117700, Sobic.010G133225,
Sobic.009G031600, Sobic.007G077832, Sobic.004G269900, Sobic.002G096201, Sobic.003G188900, Sobic.009G260200, Sobic.001G221800, Sobic.008G162400, Sobic.003G097000, Sobic.007G022900, Sobic.007G128200, Sobic.002G114800, Sobic.005G092500, Sobic.010G239166, Sobic.006G011300, Sobic.004G088800, Sobic.002G350901, Sobic.002G396300, Sobic.004G299300, Sobic.001G418200, Sobic.008G144300, Sobic.010G274800, Sobic.002G307000, Sobic.002G110400, Sobic.009G069901,
Sobic.002G268100, Sobic.005G064800, Sobic.001G211800, Sobic.004G007200, Sobic.003G170200, Sobic.001G293800, Sobic.007G116600, Sobic.003G162000, Sobic.004G329201, Sobic.003G235200, Sobic.008G164101, Sobic.010G087900, Sobic.003G077100, Sobic.010G034100, Sobic.001G079200, Sobic.002G271800, Sobic.010G253300, Sobic.007G035800, Sobic.003G445200, Sobic.007G210801, Sobic.001G467600, Sobic.009G084100, Sobic.001G440800, Sobic.005G205200, Sobic.002G058500,
Sobic.005G184800, Sobic.002G233100, Sobic.006G010000, Sobic.003G106100, Sobic.008G025400, Sobic.002G046500, Sobic.003G441500, Sobic.007G077100, Sobic.002G001600, Sobic.005G210400, Sobic.007G060400, Sobic.009G113700, Sobic.006G044301, Sobic.009G163100, Sobic.004G027500, Sobic.001G295800, Sobic.003G024600, Sobic.006G017200, Sobic.008G094800, Sobic.009G104700, Sobic.010G249200, Sobic.004G014200, Sobic.001G531500, Sobic.002G276600, Sobic.007G139650,
Sobic.009G172300, Sobic.007G200900, Sobic.001G107700, Sobic.005G132400, Sobic.004G125200, Sobic.008G111100, Sobic.008G141833, Sobic.009G161700, Sobic.006G183100, Sobic.001G197500, Sobic.010G147200, Sobic.004G299000, Sobic.010G112000, Sobic.005G124850, Sobic.007G170300, Sobic.004G269000, Sobic.009G042700, Sobic.005G202500, Sobic.005G189400, Sobic.003G432700, Sobic.003G213600, Sobic.005G041200, Sobic.005G203200, Sobic.002G412800, Sobic.002G105700,
Sobic.004G006600, Sobic.001G076100, Sobic.007G151800, Sobic.006G259100, Sobic.003G439700, Sobic.003G103300, Sobic.005G005400, Sobic.010G124100, Sobic.004G144700, Sobic.002G058900, Sobic.005G145201, Sobic.008G025200, Sobic.001G450900, Sobic.003G179201, Sobic.008G075350, Sobic.009G132800, Sobic.002G041300, Sobic.002G225700, Sobic.001G535600, Sobic.006G255400, Sobic.009G025200, Sobic.002G325600, Sobic.003G442000, Sobic.003G442200, Sobic.008G165000,
Sobic.008G103066, Sobic.004G034000, Sobic.002G155200, Sobic.001G495116, Sobic.005G039200, Sobic.001G399501, Sobic.002G307100, Sobic.002G406801, Sobic.003G378800, Sobic.009G061400, Sobic.005G144400, Sobic.008G113350, Sobic.003G097800, Sobic.005G040400, Sobic.002G077600, Sobic.002G180666, Sobic.002G109100, Sobic.003G049800, Sobic.006G068700, Sobic.001G501600, Sobic.002G376000, Sobic.010G041800, Sobic.004G021700, Sobic.009G074250, Sobic.008G081900,
Sobic.005G032300, Sobic.005G100900, Sobic.009G174000, Sobic.002G177900, Sobic.001G480200, Sobic.006G220400, Sobic.006G020200, Sobic.004G189600, Sobic.002G428200, Sobic.008G005600, Sobic.009G101300, Sobic.002G282200, Sobic.001G037500, Sobic.002G146100, Sobic.001G070700, Sobic.010G133250, Sobic.003G078700, Sobic.002G369100, Sobic.003G415100, Sobic.001G074500, Sobic.008G138000, Sobic.001G160500, Sobic.001G360200, Sobic.005G221425, Sobic.004G122300,
Sobic.002G093600, Sobic.001G230801, Sobic.001G373200, Sobic.004G270500, Sobic.007G090424, Sobic.007G187200, Sobic.001G125800, Sobic.003G203200, Sobic.006G227500, Sobic.002G352100, Sobic.008G111300, Sobic.003G039300, Sobic.002G145000, Sobic.009G060100, Sobic.002G148900, Sobic.009G072100, Sobic.004G319050, Sobic.009G249600, Sobic.005G026500, Sobic.002G255100, Sobic.001G421200, Sobic.002G427201, Sobic.003G358300, Sobic.003G140500, Sobic.005G108225,
Sobic.001G021601, Sobic.001G371900, Sobic.004G288800, Sobic.010G250700, Sobic.008G165100, Sobic.007G170500, Sobic.002G284000, Sobic.002G075800, Sobic.003G124700, Sobic.K003250, Sobic.003G330400, Sobic.001G212900, Sobic.005G021300, Sobic.001G357900, Sobic.002G031800, Sobic.002G255700, Sobic.006G241350, Sobic.006G120400, Sobic.008G105600, Sobic.001G052350, Sobic.005G173100, Sobic.003G286000, Sobic.002G318600, Sobic.008G046500, Sobic.008G006500,
Sobic.003G003600, Sobic.003G092500, Sobic.007G159000, Sobic.010G069900, Sobic.006G245000, Sobic.009G231500, Sobic.010G169900, Sobic.008G191500, Sobic.001G019500, Sobic.004G021300, Sobic.001G310900, Sobic.002G251501, Sobic.001G117900, Sobic.003G067300, Sobic.001G494900, Sobic.006G218300, Sobic.001G296100, Sobic.005G122700, Sobic.001G543900, Sobic.010G050750, Sobic.007G198700, Sobic.004G297400, Sobic.004G275200, Sobic.008G153400, Sobic.002G280700,
Sobic.003G435200, Sobic.004G185100, Sobic.007G196400, Sobic.007G000100, Sobic.003G401700, Sobic.003G217900, Sobic.003G438100, Sobic.006G257700, Sobic.006G161600, Sobic.002G054400, Sobic.004G334200, Sobic.005G007000, Sobic.005G047800, Sobic.008G186200, Sobic.001G107550, Sobic.010G174400, Sobic.001G146301, Sobic.007G144400, Sobic.009G182600, Sobic.006G053100, Sobic.004G052500, Sobic.003G176500, Sobic.007G125800, Sobic.001G342200, Sobic.009G006300,
Sobic.003G385700, Sobic.010G004500, Sobic.008G121240, Sobic.005G090800, Sobic.002G070000, Sobic.010G215300, Sobic.006G146300, Sobic.002G008100, Sobic.009G204900, Sobic.003G400266, Sobic.007G221800, Sobic.005G197200, Sobic.002G346400, Sobic.005G151400, Sobic.002G075400, Sobic.004G294700, Sobic.003G098650, Sobic.007G107900, Sobic.008G116000, Sobic.002G254900, Sobic.006G085500, Sobic.003G443200, Sobic.009G113800, Sobic.002G071500, Sobic.004G049400,
Sobic.001G142200, Sobic.010G074800, Sobic.004G172400, Sobic.005G151500, Sobic.004G324400, Sobic.009G100700, Sobic.009G161600, Sobic.007G031300, Sobic.004G279601, Sobic.002G069050, Sobic.003G274200, Sobic.002G341400, Sobic.002G145101, Sobic.001G172900, Sobic.005G198700, Sobic.010G003000, Sobic.003G260900, Sobic.001G053800, Sobic.009G113200, Sobic.001G039000, Sobic.002G042000, Sobic.005G006900, Sobic.007G205300, Sobic.006G138000, Sobic.004G035900
